Organism: Mycobacterium intermedium. Proteins placed by automatic annotation (unreviewed entries).

Member: phosphatidylglycerol--prolipoprotein diacylglyceryl transferase (EC 2.5.1.145). Genes: lgt (BST27_05050, A0A1E3SME8)
  L-cysteinyl-[prolipoprotein] + a 1,2-diacyl-sn-glycero-3-phospho-(1'-sn-glycerol) = an S-1,2-diacyl-sn-glyceryl-L-cysteinyl-[prolipoprotein] + sn-glycerol 1-phosphate + H(+) [RHEA:56712]

Pathway: lipoprotein biosynthesis (diacylglyceryl transfer) (protein modification) in Mycobacterium intermedium.
